Pathway: Efferocytosis - Anthonomus grandis grandis (boll weevil)
KEGG pathway agrg04148
Organism: Anthonomus grandis grandis (boll weevil) (Eukaryotes > Animals > Insects > Coleoptera)
Genes are placed on KEGG's reference pathway by orthology. The organism may not use every step.
Only part of this genome's gene assignments is listed here.
Class: Cellular Processes > Transport and catabolism

## Interactions and regulation (reference wiring, genes placed by orthology)
  Key: -> activation, -| inhibition, => induced expression, =| repressed expression, --- binding, -+- dissociation, ..> indirect effect, -/- lost interaction, ... state change.
  126734375 [ANO6] group (126734375 [ANO6], 126738721 [ANO4], 126734220 [ANO5], 126741416 [ANO5]) ... Phosphatidylserine
  ATP8A --- CDC50
  ATP8A ... Phosphatidylserine
  126742085 [CALR] --- LRP1
  LRP1 --- ced-6
  ced-6 -> Rac1
  drpr --- ced-6
  Dsor1 phosphorylates rl
  rl => SERCA (indirect effect)
  SERCA -| CaMKII (indirect effect)
  CaMKII phosphorylates 126748759 [P38]
  126748759 [P38] phosphorylates MAPk-Ak2
  Crk -> 126741968 [DOCK1] (binding/association)
  126741968 [DOCK1] -> Rac1
  Ced-12 --- 126741968 [DOCK1]
  Rab5 --- Vps8 group (Vps8, Vps11, Vps16A, dor, car)
  NAD+ -> Sirt1
  Sirt1 -> exd
  Vps11 group (Vps11, Vps16A, dor, car, Vps39, lt) --- Rab7
  126733962 [LIPA] group (126733962 [LIPA], 126734428 [LIPA], 126735050 [LIPA], 126736649 [LIPA], 126738384 [LIPA], 126738580 [LIPA], 126738612 [LIPA], 126738843 [LIPA], 126739680 [LIPA], 126740927 [LIPA], 126740928 [LIPA], 126740948 [LIPA], 126744453 [LIPA], 126746460 [LIPA]) -> Eip78C
  126739935 [LYPLA3] -> Eip78C

## Genes
  126745352: cytochrome b-c1 complex subunit Rieske, mitochondrial-like [K00411; EC 7.1.1.8]
  126747132: cytochrome b-c1 complex subunit Rieske, mitochondrial-like [K00411; EC 7.1.1.8]
  126733962: lipase 1-like [K01052; EC 3.1.1.13]
  126734428: lipase 3-like [K01052; EC 3.1.1.13]
  126735050: lipase member K-like isoform X1 [K01052; EC 3.1.1.13]
  126736649: lipase 3-like isoform X1 [K01052; EC 3.1.1.13]
  126738384: lipase 3-like [K01052; EC 3.1.1.13]
  126738580: lipase 3-like isoform X1 [K01052; EC 3.1.1.13]
  126738612: lipase 3-like isoform X1 [K01052; EC 3.1.1.13]
  126738843: lipase 3-like [K01052; EC 3.1.1.13]
  126739680: lipase 3-like isoform X1 [K01052; EC 3.1.1.13]
  126740927: lipase 3-like [K01052; EC 3.1.1.13]
  126740928: lipase 3-like [K01052; EC 3.1.1.13]
  126740948: lipase member K-like [K01052; EC 3.1.1.13]
  126744453: uncharacterized protein LOC126744453 isoform X1 [K01052; EC 3.1.1.13]
  126746460: lipase member K-like [K01052; EC 3.1.1.13]
  arg (126744106): arginase, hepatic [K01476; EC 3.5.3.1]
  126736388: ornithine decarboxylase 1-like [K01581; EC 4.1.1.17]
  126736572: LOW QUALITY PROTEIN: ornithine decarboxylase-like [K01581; EC 4.1.1.17]
  126743871: ornithine decarboxylase 1-like isoform X1 [K01581; EC 4.1.1.17]
  Dsor1 (126748510): dual specificity mitogen-activated protein kinase kinase dSOR1 [K04368; EC 2.7.12.2]
  rl (126741857): mitogen-activated protein kinase ERK-A [K04371; EC 2.7.11.24]
  Rac1 (126739240): ras-related protein Rac1 [K04392]
  126741980: caspase-1-like [K04397; EC 3.4.22.60]
  126745787: caspase-1-like [K04397; EC 3.4.22.60]
  Crk (126748985): C-crk adapter molecule crk [K04438]
  126748759: mitogen-activated protein kinase p38b-like [K04441; EC 2.7.11.24]
  MAPk-Ak2 (126748650): MAP kinase-activated protein kinase 2 [K04443; EC 2.7.11.1]
  CaMKII (126736627): calcium/calmodulin-dependent protein kinase type II alpha chain isoform X1 [K04515; EC 2.7.11.17]
  LRP1 (126747571): low-density lipoprotein receptor-related protein 1 (alpha-2-macroglobulin receptor) [K04550]
  126747160: sphingosine kinase 2-like [K04718; EC 2.7.1.91]
  Fak (126744781): focal adhesion kinase 1 isoform X1 [K05725; EC 2.7.10.2]
  SERCA (126742447): calcium-transporting ATPase sarcoplasmic/endoplasmic reticulum type isoform X1 [K05853; EC 7.2.2.10]
  CrebB (126736853): cyclic AMP-responsive element-binding protein 1 [K05870]
  Tace (126748933): ADAM 17-like protease isoform X1 [K06059; EC 3.4.24.86]
  126739935: phospholipase A2 group XV-like [K06129; EC 3.1.1.5]
  126733859: LOW QUALITY PROTEIN: disintegrin and metalloproteinase domain-containing protein 10-like [K06704; EC 3.4.24.81]
  126738665: disintegrin and metalloproteinase domain-containing protein 10-like isoform X1 [K06704; EC 3.4.24.81]
  kuz (126747994): disintegrin and metalloproteinase domain-containing protein 10 isoform X1 [K06704; EC 3.4.24.81]
  csw (126740992): tyrosine-protein phosphatase non-receptor type 11 isoform X1 [K07293; EC 3.1.3.48]
  126744068: MFS transporter, SP family, solute carrier family 2 (facilitated glucose transporter), member 1 [K07299]
  Rab14 (126744047): Ras-related protein Rab-14 [K07881]
  Rab5 (126743505): Ras-related protein Rab-5B [K07888]
  Rab7 (126745221): Ras-related protein Rab-7A [K07897; EC 3.6.5.2]
  126742085: calreticulin [K08057]
  Eip78C (126747357): peroxisome proliferator-activated receptor gamma [K08530]
  whd (126745214): carnitine O-palmitoyltransferase 1, liver isoform isoform X1 [K08765; EC 2.3.1.21]
  tgo (126748118): aryl hydrocarbon receptor nuclear translocator [K09097]
  exd (126734472): pre-B-cell leukemia transcription factor 1 [K09355]
  Sirt1 (126743100): NAD-dependent protein deacetylase sirtuin-1 isoform X1 [K11411; EC 2.3.1.286]
  Ced-12 (126739308): engulfment and cell motility protein 1 [K12366]
  126741968: dedicator of cytokinesis protein 1 [K13708]
  ATP8A (126737004): probable phospholipid-transporting ATPase IA isoform X1 [K14802; EC 7.6.2.1]
  iPLA2-VIA (126739665): 85/88 kDa calcium-independent phospholipase A2 isoform X1 [K16343; EC 3.1.1.4]
  126734220: anoctamin-3-like isoform X1 [K19480]
  126741416: anoctamin-3-like [K19480]
  126738721: anoctamin-4 [K19499]
  126734375: anoctamin-6 [K19500]
  Vps8 (126747157): vacuolar protein sorting-associated protein 8 [K20178]
  Vps11 (126745420): vacuolar protein sorting-associated protein 11 [K20179]
  Vps16A (126747417): vacuolar protein sorting-associated protein 16 [K20180]
  dor (126735705): vacuolar protein sorting-associated protein 18 [K20181]
  car (126733522): vacuolar protein sorting-associated protein 33A [K20182]
  Vps39 (126744372): Vam6/Vps39-like protein vacuolar protein sorting-associated protein 39 [K20183]
  lt (126750063): vacuolar protein sorting-associated protein 41 [K20184]
  ced-6 (126736658): PTB domain-containing engulfment adapter protein 1 [K23285]
  drpr (126745401): multiple epidermal growth factor-like domains protein 10/11 [K24068]
  CDC50 (126740589): cell cycle control protein 50 [K26935]
